# Lipoic acid metabolism - Pseudomonas entomophila
KEGG pathway pen00785
Organism: Pseudomonas entomophila (Prokaryotes > Bacteria > other Gammaproteobacteria > Pseudomonas)
Projected from a reference pathway through KEGG orthologs, so not all of it need apply to this organism.
Class: Metabolism > Metabolism of cofactors and vitamins

[Pyruvate oxidation, pyruvate => acetyl-CoA (module M00307, complete in this genome)]
(1) Pyruvate + Thiamin diphosphate => 2-(alpha-Hydroxyethyl)thiamine diphosphate. Pyruvate + Thiamin diphosphate <=> 2-(alpha-Hydroxyethyl)thiamine diphosphate + CO2 (R00014, EC 1.2.4.1). Catalysed by pyruvate dehydrogenase E1 component: mdeB (PSEEN4514), aceE (PSEEN5145).
(2) 2-(alpha-Hydroxyethyl)thiamine diphosphate + Enzyme N6-(lipoyl)lysine <=> [Dihydrolipoyllysine-residue acetyltransferase] S-acetyldihydrolipoyllysine + Thiamin diphosphate (R03270, EC 1.2.4.1). Catalysed by pyruvate dehydrogenase E1 component: mdeB, aceE.
(3) [Dihydrolipoyllysine-residue acetyltransferase] S-acetyldihydrolipoyllysine => Acetyl-CoA + Enzyme N6-(dihydrolipoyl)lysine. Acetyl-CoA + Enzyme N6-(dihydrolipoyl)lysine <=> CoA + [Dihydrolipoyllysine-residue acetyltransferase] S-acetyldihydrolipoyllysine (R02569, EC 2.3.1.12). Catalysed by pyruvate dehydrogenase E2 component (dihydrolipoyllysine-residue acetyltransferase): aceF (PSEEN5146).
  Alternative to steps 1-3: Pyruvate => Acetyl-CoA. Pyruvate + CoA + NAD+ <=> Acetyl-CoA + CO2 + NADH + H+ (R00209, EC 1.2.1.104). Catalysed by pyruvate dehydrogenase E1 component: mdeB, aceE; dihydrolipoyl dehydrogenase: lpd (PSEEN3638), lpdV (PSEEN3856), lpd3 (PSEEN5519); pyruvate dehydrogenase E2 component (dihydrolipoyllysine-residue acetyltransferase): aceF.
(4) Enzyme N6-(dihydrolipoyl)lysine <=> Enzyme N6-(lipoyl)lysine. Enzyme N6-(dihydrolipoyl)lysine + NAD+ <=> Enzyme N6-(lipoyl)lysine + NADH + H+ (R07618, EC 1.8.1.4). Catalysed by dihydrolipoyl dehydrogenase: lpd, lpdV, lpd3.

[Lipoic acid biosynthesis, plants and bacteria, octanoyl-ACP => dihydrolipoyl-E2/H (module M00881, complete in this genome)]
(1) Octanoyl-[acp] => [Lipoyl-carrier protein E2]-N6-octanoyl-L-lysine. Octanoyl-[acp] + Lipoyl-carrier protein E2 <=> [Lipoyl-carrier protein E2]-N6-octanoyl-L-lysine + Acyl-carrier protein (R12427, EC 2.3.1.181). Catalysed by lipoyl(octanoyl) transferase: lipB (PSEEN4820).
(2) [Lipoyl-carrier protein E2]-N6-octanoyl-L-lysine => Enzyme N6-(dihydrolipoyl)lysine. [Lipoyl-carrier protein E2]-N6-octanoyl-L-lysine + [Fe-S] cluster scaffold protein carrying a [4Fe-4S]2+ cluster + 2 S-Adenosyl-L-methionine + 2 Reduced [2Fe-2S] ferredoxin + 8 H+ <=> Enzyme N6-(dihydrolipoyl)lysine + [Fe-S] cluster scaffold protein + 2 Hydrogen sulfide + 4 Fe2+ + 2 L-Methionine + 2 5'-Deoxyadenosine + 2 Oxidized [2Fe-2S] ferredoxin (R12423, EC 2.8.1.8). Catalysed by lipoyl synthase: lipA (PSEEN4819).
(3) From the substrate of step 1: Octanoyl-[acp] => [Glycine cleavage system H]-N6-octanoyl-L-lysine. Octanoyl-[acp] + Glycine cleavage system H <=> [Glycine cleavage system H]-N6-octanoyl-L-lysine + Acyl-carrier protein (R12428, EC 2.3.1.181). Catalysed by lipoyl(octanoyl) transferase: lipB.
(4) [Glycine cleavage system H]-N6-octanoyl-L-lysine => Dihydrolipoylprotein. [Glycine cleavage system H]-N6-octanoyl-L-lysine + [Fe-S] cluster scaffold protein carrying a [4Fe-4S]2+ cluster + 2 S-Adenosyl-L-methionine + 2 Reduced [2Fe-2S] ferredoxin + 8 H+ <=> Dihydrolipoylprotein + [Fe-S] cluster scaffold protein + 2 Hydrogen sulfide + 4 Fe2+ + 2 L-Methionine + 2 5'-Deoxyadenosine + 2 Oxidized [2Fe-2S] ferredoxin (R12424, EC 2.8.1.8). Catalysed by lipoyl synthase: lipA.

[Glycine cleavage system (module M00621, complete in this genome)]
(1) Glycine + Lipoylprotein <=> [Protein]-S8-aminomethyldihydrolipoyllysine + CO2 (R03425, EC 1.4.4.2). Catalysed by glycine cleavage system P protein (glycine dehydrogenase): gcvP-2 (PSEEN4436), gcvP-1 (PSEEN5307).
(2) [Protein]-S8-aminomethyldihydrolipoyllysine + Tetrahydrofolate <=> Dihydrolipoylprotein + 5,10-Methylenetetrahydrofolate + Ammonia (R04125, EC 2.1.2.10). Catalysed by glycine cleavage system T protein (aminomethyltransferase): gcvT-2 (PSEEN4438), gcvT-1 (PSEEN5309).
(3) Dihydrolipoylprotein <=> Lipoylprotein. Dihydrolipoylprotein + NAD+ <=> Lipoylprotein + NADH + H+ (R03815, EC 1.8.1.4). Catalysed by dihydrolipoyl dehydrogenase: lpd, lpdV, lpd3.
(4) From the substrate of step 2: Glycine + Tetrahydrofolate => Ammonia + 5,10-Methylenetetrahydrofolate. Glycine + Tetrahydrofolate + NAD+ <=> 5,10-Methylenetetrahydrofolate + Ammonia + CO2 + NADH + H+ (R01221, EC 1.4.1.27). Catalysed by glycine cleavage system P protein (glycine dehydrogenase): gcvP-2, gcvP-1; dihydrolipoyl dehydrogenase: lpd, lpdV, lpd3; glycine cleavage system T protein (aminomethyltransferase): gcvT-2, gcvT-1; glycine cleavage system H protein: gcvH-2 (PSEEN4435), gcvH-1 (PSEEN5308).

[Further reactions]
  Links Enzyme N6-(dihydrolipoyl)lysine + 2-Methylpropanoyl-CoA and [Dihydrolipoyllysine-residue (2-methylpropanoyl)transferase] S-(2-methylpropanoyl)dihydrolipoyllysine. 2-Methylpropanoyl-CoA + Enzyme N6-(dihydrolipoyl)lysine <=> CoA + [Dihydrolipoyllysine-residue (2-methylpropanoyl)transferase] S-(2-methylpropanoyl)dihydrolipoyllysine (R02662, EC 2.3.1.168). Catalysed by 2-oxoisovalerate dehydrogenase E2 component (dihydrolipoyl transacylase): bkdB (PSEEN3855).
  Links Enzyme N6-(dihydrolipoyl)lysine + (S)-2-Methylbutanoyl-CoA and [Dihydrolipoyllysine-residue (2-methylpropanoyl)transferase] S-(2-methylbutanoyl)dihydrolipoyllysine. (S)-2-Methylbutanoyl-CoA + Enzyme N6-(dihydrolipoyl)lysine <=> CoA + [Dihydrolipoyllysine-residue (2-methylpropanoyl)transferase] S-(2-methylbutanoyl)dihydrolipoyllysine (R03174, EC 2.3.1.168). Catalysed by 2-oxoisovalerate dehydrogenase E2 component (dihydrolipoyl transacylase): bkdB.
  Links Enzyme N6-(dihydrolipoyl)lysine + 3-Methylbutanoyl-CoA and [Dihydrolipoyllysine-residue (2-methylpropanoyl)transferase] S-(3-methylbutanoyl)dihydrolipoyllysine. 3-Methylbutanoyl-CoA + Enzyme N6-(dihydrolipoyl)lysine <=> CoA + [Dihydrolipoyllysine-residue (2-methylpropanoyl)transferase] S-(3-methylbutanoyl)dihydrolipoyllysine (R04097, EC 2.3.1.168). Catalysed by 2-oxoisovalerate dehydrogenase E2 component (dihydrolipoyl transacylase): bkdB.
  2-Oxoglutarate + Thiamin diphosphate => 3-Carboxy-1-hydroxypropyl-ThPP. 2-Oxoglutarate + Thiamin diphosphate <=> 3-Carboxy-1-hydroxypropyl-ThPP + CO2 (R00621, EC 1.2.4.2). Catalysed by 2-oxoglutarate dehydrogenase E1 component: sucA (PSEEN3640).
  3-Carboxy-1-hydroxypropyl-ThPP + Enzyme N6-(lipoyl)lysine <=> [Dihydrolipoyllysine-residue succinyltransferase] S-succinyldihydrolipoyllysine + Thiamin diphosphate (R03316, EC 1.2.4.2). Catalysed by 2-oxoglutarate dehydrogenase E1 component: sucA.
  Links Thiamin diphosphate + 3-Methyl-2-oxobutanoic acid and 2-Methyl-1-hydroxypropyl-ThPP. 3-Methyl-2-oxobutanoic acid + Thiamin diphosphate <=> 2-Methyl-1-hydroxypropyl-ThPP + CO2 (R07599, EC 1.2.4.4). Catalysed by 2-oxoisovalerate dehydrogenase E1 component subunit alpha: bkdA1 (PSEEN3853); 2-oxoisovalerate dehydrogenase E1 component subunit beta: bkdA2 (PSEEN3854).
  Links 2-Methyl-1-hydroxypropyl-ThPP + Enzyme N6-(lipoyl)lysine and Thiamin diphosphate + [Dihydrolipoyllysine-residue (2-methylpropanoyl)transferase] S-(2-methylpropanoyl)dihydrolipoyllysine. 2-Methyl-1-hydroxypropyl-ThPP + Enzyme N6-(lipoyl)lysine <=> [Dihydrolipoyllysine-residue (2-methylpropanoyl)transferase] S-(2-methylpropanoyl)dihydrolipoyllysine + Thiamin diphosphate (R07600, EC 1.2.4.4). Catalysed by 2-oxoisovalerate dehydrogenase E1 component subunit alpha: bkdA1; 2-oxoisovalerate dehydrogenase E1 component subunit beta: bkdA2.
  Links Thiamin diphosphate + 4-Methyl-2-oxopentanoate and 3-Methyl-1-hydroxybutyl-ThPP. 4-Methyl-2-oxopentanoate + Thiamin diphosphate <=> 3-Methyl-1-hydroxybutyl-ThPP + CO2 (R07601, EC 1.2.4.4). Catalysed by 2-oxoisovalerate dehydrogenase E1 component subunit alpha: bkdA1; 2-oxoisovalerate dehydrogenase E1 component subunit beta: bkdA2.
  Links 3-Methyl-1-hydroxybutyl-ThPP + Enzyme N6-(lipoyl)lysine and Thiamin diphosphate + [Dihydrolipoyllysine-residue (2-methylpropanoyl)transferase] S-(3-methylbutanoyl)dihydrolipoyllysine. 3-Methyl-1-hydroxybutyl-ThPP + Enzyme N6-(lipoyl)lysine <=> [Dihydrolipoyllysine-residue (2-methylpropanoyl)transferase] S-(3-methylbutanoyl)dihydrolipoyllysine + Thiamin diphosphate (R07602, EC 1.2.4.4). Catalysed by 2-oxoisovalerate dehydrogenase E1 component subunit alpha: bkdA1; 2-oxoisovalerate dehydrogenase E1 component subunit beta: bkdA2.
  Links Thiamin diphosphate + (S)-3-Methyl-2-oxopentanoic acid and 2-Methyl-1-hydroxybutyl-ThPP. (S)-3-Methyl-2-oxopentanoic acid + Thiamin diphosphate <=> 2-Methyl-1-hydroxybutyl-ThPP + CO2 (R07603, EC 1.2.4.4). Catalysed by 2-oxoisovalerate dehydrogenase E1 component subunit alpha: bkdA1; 2-oxoisovalerate dehydrogenase E1 component subunit beta: bkdA2.
  Links 2-Methyl-1-hydroxybutyl-ThPP + Enzyme N6-(lipoyl)lysine and Thiamin diphosphate + [Dihydrolipoyllysine-residue (2-methylpropanoyl)transferase] S-(2-methylbutanoyl)dihydrolipoyllysine. 2-Methyl-1-hydroxybutyl-ThPP + Enzyme N6-(lipoyl)lysine <=> [Dihydrolipoyllysine-residue (2-methylpropanoyl)transferase] S-(2-methylbutanoyl)dihydrolipoyllysine + Thiamin diphosphate (R07604, EC 1.2.4.4). Catalysed by 2-oxoisovalerate dehydrogenase E1 component subunit alpha: bkdA1; 2-oxoisovalerate dehydrogenase E1 component subunit beta: bkdA2.
  [Dihydrolipoyllysine-residue succinyltransferase] S-glutaryldihydrolipoyllysine => Enzyme N6-(dihydrolipoyl)lysine + Glutaryl-CoA. Glutaryl-CoA + Enzyme N6-(dihydrolipoyl)lysine <=> CoA + [Dihydrolipoyllysine-residue succinyltransferase] S-glutaryldihydrolipoyllysine (R02571, EC 2.3.1.61). Catalysed by 2-oxoglutarate dehydrogenase E2 component (dihydrolipoamide succinyltransferase): sucB (PSEEN3639).
  [Dihydrolipoyllysine-residue succinyltransferase] S-succinyldihydrolipoyllysine => Succinyl-CoA + Enzyme N6-(dihydrolipoyl)lysine. Succinyl-CoA + Enzyme N6-(dihydrolipoyl)lysine <=> CoA + [Dihydrolipoyllysine-residue succinyltransferase] S-succinyldihydrolipoyllysine (R02570, EC 2.3.1.61). Catalysed by 2-oxoglutarate dehydrogenase E2 component (dihydrolipoamide succinyltransferase): sucB.

[Modules complete in this genome]
  Glycine cleavage system (M00621)
  Pyruvate oxidation, pyruvate => acetyl-CoA (M00307)
  Lipoic acid biosynthesis, plants and bacteria, octanoyl-ACP => dihydrolipoyl-E2/H (M00881)
